Organism: Saccharothrix australiensis. Proteins placed by automatic annotation (unreviewed entries).

Other members. Genes: C8E97_1871 (A0A495VVD0), C8E97_3943 (A0A495W0T6)

Pathway: phytoene biosynthesis (carotenoid biosynthesis) in Saccharothrix australiensis.
